A KEGG organism pathway
Organism: Brevundimonas staleyi (Prokaryotes > Bacteria > Alphaproteobacteria > Brevundimonas)
Genes are placed on KEGG's reference pathway by orthology. The organism may not use every step.

Genes
- mutS (ACETK8_01420): (GenBank) DNA mismatch repair protein MutS [K03555]
- mutL (ACETK8_08720): (GenBank) DNA mismatch repair endonuclease MutL [K03572]
- ACETK8_09810: ATP-dependent helicase [K03657; EC 5.6.2.4]
- xseA (ACETK8_08870): (GenBank) exodeoxyribonuclease VII large subunit [K03601; EC 3.1.11.6]
- ACETK8_06665: exodeoxyribonuclease VII small subunit [K03602; EC 3.1.11.6]
- ACETK8_09600: exonuclease domain-containing protein [K10857; EC 3.1.11.-]
- recJ (ACETK8_11125): (GenBank) single-stranded-DNA-specific exonuclease RecJ [K07462; EC 3.1.-.-]
- ACETK8_00970: single-stranded DNA-binding protein [K03111]
- ACETK8_00975: single-stranded DNA-binding protein [K03111]
- ssb (ACETK8_07175): (GenBank) single-stranded DNA-binding protein [K03111]
- ACETK8_10430: single-stranded DNA-binding protein [K03111]
- ACETK8_10435: single-stranded DNA-binding protein [K03111]
- ACETK8_14250: single-stranded DNA-binding protein [K03111]
- ACETK8_14255: single-stranded DNA-binding protein [K03111]
- ssb (ACETK8_20105): (GenBank) single-stranded DNA-binding protein [K03111]
- dnaE (ACETK8_11685): (GenBank) DNA polymerase III subunit alpha [K02337; EC 2.7.7.7]
- dnaN (ACETK8_03415): (GenBank) DNA polymerase III subunit beta [K02338; EC 2.7.7.7]
- ACETK8_03575: DNA polymerase III subunit gamma/tau [K02343; EC 2.7.7.7]
- holA (ACETK8_02015): (GenBank) DNA polymerase III subunit delta [K02340; EC 2.7.7.7]
- ACETK8_11475: DNA polymerase III subunit delta' [K02341; EC 2.7.7.7]
- dnaQ (ACETK8_02095): (GenBank) DNA polymerase III subunit epsilon [K02342; EC 2.7.7.7]
- ACETK8_07805: DNA polymerase III subunit chi [K02339; EC 2.7.7.7]
- ligA (ACETK8_13595): (GenBank) NAD-dependent DNA ligase LigA [K01972; EC 6.5.1.2]

This pathway is Mismatch repair - Brevundimonas staleyi.
KEGG pathway bsta03430
Class: Genetic Information Processing > Replication and repair
